Aminobenzoate degradation - Paenarthrobacter ureafaciens
KEGG pathway pue00627
Organism: Paenarthrobacter ureafaciens (Prokaryotes > Bacteria > Actinomycetota > Paenarthrobacter)
Projected from a reference pathway through KEGG orthologs, so not all of it need apply to this organism.
Class: Metabolism > Xenobiotics biodegradation and metabolism

Reactions
* Anthranilate => Anthraniloyl-CoA. ATP + Anthranilate + CoA <=> AMP + Diphosphate + Anthraniloyl-CoA (R00982, EC 6.2.1.32). Catalysed by 2-aminobenzoate-CoA ligase: FV140_10225.
* Anthraniloyl-CoA => 2-Amino-5-oxocyclohex-1-enecarbonyl-CoA. Anthraniloyl-CoA + Oxygen + 2 NADH + 2 H+ <=> 2-Amino-5-oxocyclohex-1-enecarbonyl-CoA + H2O + 2 NAD+ (R03998, EC 1.14.13.40). Catalysed by anthraniloyl-CoA monooxygenase: FV140_10230.
* Anthraniloyl-CoA => 2-Amino-5-oxocyclohex-1-enecarbonyl-CoA. Anthraniloyl-CoA + Oxygen + 2 NADPH + 2 H+ <=> 2-Amino-5-oxocyclohex-1-enecarbonyl-CoA + H2O + 2 NADP+ (R03999, EC 1.14.13.40). Catalysed by anthraniloyl-CoA monooxygenase: FV140_10230.
* Benzoyl phosphate => Benzoate. Benzoyl phosphate + H2O <=> Benzoate + Orthophosphate (R01421, EC 3.6.1.7). Catalysed by acylphosphatase: FV140_05790.
* Phenol => Catechol. Phenol + Oxygen + NADPH + H+ <=> Catechol + NADP+ + H2O (R00815, EC 1.14.13.7). Catalysed by phenol 2-monooxygenase (NADPH): FV140_10340.
* Crotonoyl-CoA => (S)-3-Hydroxybutanoyl-CoA. (S)-3-Hydroxybutanoyl-CoA <=> Crotonoyl-CoA + H2O (R03026, EC 4.2.1.17). Catalysed by enoyl-CoA hydratase: FV140_02670.
* Benzonitrile => Benzoate. Benzonitrile + 2 H2O <=> Benzoate + Ammonia (R05591, EC 3.5.5.1). Catalysed by nitrilase: FV140_21235.
* Benzamide => Benzoate. Benzamide + H2O <=> Benzoate + Ammonia (R05590, EC 3.5.1.4). Catalysed by amidase: FV140_00370.
